Pathway: Acarbose and validamycin biosynthesis - Planococcus antarcticus
KEGG pathway pana00525
Organism: Planococcus antarcticus (Prokaryotes > Bacteria > Bacilli > Planococcus)
The steps and any description are KEGG's general ones. This genome's genes are matched to them by orthology.
Class: Metabolism > Biosynthesis of other secondary metabolites

[Reactions]
D-Glucose 1-phosphate => dTDP-glucose. dTTP + D-Glucose 1-phosphate <=> Diphosphate + dTDP-glucose (R02328, EC 2.7.7.24). Catalysed by glucose-1-phosphate thymidylyltransferase: BBH88_07635.
dTDP-glucose => dTDP-4-oxo-6-deoxy-D-glucose. dTDP-glucose <=> dTDP-4-oxo-6-deoxy-D-glucose + H2O (R06513, EC 4.2.1.46). Catalysed by dTDP-glucose 4,6-dehydratase: BBH88_07190.

[Other genes on the map]
BBH88_07640: dTDP-glucose 4,6-dehydratase
